Glycosylphosphatidylinositol-anchor biosynthesis in Agromyces kandeliae

Class: Glycolipid biosynthesis. Proteins placed by automatic annotation (unreviewed entries).

Other members. Genes: GJR97_17010 (A0A6L5R5P0)
